Organism: Theobroma cacao
Source: CocoaCyc enzyme list, placed on PMN pathways by enzyme name (computationally predicted pathway/genome database)

Steps:
1. D-glucopyranose 6-phosphate + NADP+ => 6-phospho D-glucono-1,5-lactone + NADPH + H+ (EC 1.1.1.49)
   enzyme: NADP+-dependent glucose-6-phosphate dehydrogenase, encoded by Thecc.02G201000, Thecc.01G195300, Thecc.05G327100, Thecc.04G027700
2. 6-phospho D-glucono-1,5-lactone + H2O => H+ + D-gluconate 6-phosphate (EC 3.1.1.31)
   enzyme: 6-phosphogluconolactonase, encoded by Thecc.02G328000, Thecc.03G205500, Thecc.08G117700
3. D-gluconate 6-phosphate + NADP+ => D-ribulose 5-phosphate + CO2 + NADPH (EC 1.1.1.44)
   enzyme: 6-phosphogluconate dehydrogenase, decarboxylating, encoded by Thecc.02G318000, Thecc.03G291000, Thecc.04G111900, Thecc.04G112200

Genes (11): Thecc.02G201000, Thecc.01G195300, Thecc.05G327100, Thecc.04G027700, Thecc.02G328000, Thecc.03G205500, Thecc.08G117700, Thecc.02G318000, Thecc.03G291000, Thecc.04G111900, Thecc.04G112200

Pathway name: pentose phosphate pathway (oxidative branch) I

Identifier: OXIDATIVEPENT-PWY
Pathway class: Pentose Phosphate Pathways
Part of: pentose phosphate pathway
Linked pathways: D-ribulose 5-phosphate -> pentose phosphate pathway (non-oxidative branch); D-gluconate 6-phosphate -> Entner-Doudoroff shunt
Evidence in the reference record: experimental

Summary (from the reference record of this pathway):
General Information: The pentose phosphate pathway is an alternative way of oxidizing glucose. This oxidation is coupled with NADPH synthesis. The pathway has two primary reaction sequences: the pentose phosphate pathway (oxidative branch) I and the pentose phosphate pathway (non-oxidative branch). In the former (the branch represented here), β-D-glucose 6-phosphate is oxidized to D-ribulose 5-phosphate; this step is the source of reducing equivalents for biosynthesis reactions in the shape of NADPH. The subsequent non-oxidative portion represents a series of transaldolase and transketolase reactions, in which D-ribulose 5-phosphate is converted into β-D-fructofuranose 6-phosphate and D-glyceraldehyde 3-phosphate. As a result this pathway is a source of reducing power and is also important for the conversion of hexoses to pentoses. This pathway is usually understood to be cytosolic. However, it was shown in spinach that the complete set of pentose phosphate pathway enzymes could be found in the chloroplasts of leaf cells, whereas only enzymes covering the first two steps of the pathway could be found in the cytosol [PMID 12228497].
